Regulon: PGSC0003DMG400009051 targets
Species: Solanum tuberosum
Database: PlantRegMap
Method: promoter scan with the factor's binding motif, no further support

Genes with the motif in their promoter (156):
PGSC0003DMG400000074, PGSC0003DMG400000891, PGSC0003DMG400001234, PGSC0003DMG400001509, PGSC0003DMG400001846, PGSC0003DMG400002069, PGSC0003DMG400002276, PGSC0003DMG400003583, PGSC0003DMG400004025, PGSC0003DMG400004157, PGSC0003DMG400004287, PGSC0003DMG400004688, PGSC0003DMG400005100, PGSC0003DMG400005649, PGSC0003DMG400005917, PGSC0003DMG400006220, PGSC0003DMG400006789, PGSC0003DMG400007102, PGSC0003DMG400007379, PGSC0003DMG400007879, PGSC0003DMG400008015, PGSC0003DMG400010694, PGSC0003DMG400010818, PGSC0003DMG400011000, PGSC0003DMG400011276,
PGSC0003DMG400011332, PGSC0003DMG400012826, PGSC0003DMG400013090, PGSC0003DMG400013176, PGSC0003DMG400013314, PGSC0003DMG400013900, PGSC0003DMG400014656, PGSC0003DMG400015626, PGSC0003DMG400015840, PGSC0003DMG400016032, PGSC0003DMG400016808, PGSC0003DMG400016872, PGSC0003DMG400017063, PGSC0003DMG400017144, PGSC0003DMG400017149, PGSC0003DMG400017479, PGSC0003DMG400017488, PGSC0003DMG400017742, PGSC0003DMG400017990, PGSC0003DMG400018704, PGSC0003DMG400018712, PGSC0003DMG400018749, PGSC0003DMG400019268, PGSC0003DMG400019825, PGSC0003DMG400020108,
PGSC0003DMG400020129, PGSC0003DMG400020134, PGSC0003DMG400020587, PGSC0003DMG400021712, PGSC0003DMG400021982, PGSC0003DMG400022337, PGSC0003DMG400022422, PGSC0003DMG400022465, PGSC0003DMG400023140, PGSC0003DMG400023892, PGSC0003DMG400024365, PGSC0003DMG400024616, PGSC0003DMG400024617, PGSC0003DMG400024699, PGSC0003DMG400025124, PGSC0003DMG400025200, PGSC0003DMG400025538, PGSC0003DMG400025561, PGSC0003DMG400026226, PGSC0003DMG400026231, PGSC0003DMG400026615, PGSC0003DMG400027009, PGSC0003DMG400027749, PGSC0003DMG400028270, PGSC0003DMG400028603,
PGSC0003DMG400028637, PGSC0003DMG400028710, PGSC0003DMG400028881, PGSC0003DMG400029851, PGSC0003DMG400030117, PGSC0003DMG400030361, PGSC0003DMG400030537, PGSC0003DMG400030676, PGSC0003DMG400031212, PGSC0003DMG400031351, PGSC0003DMG400031755, PGSC0003DMG400033903, PGSC0003DMG400034122, PGSC0003DMG400034526, PGSC0003DMG400034769, PGSC0003DMG400034881, PGSC0003DMG400034997, PGSC0003DMG400035100, PGSC0003DMG400035386, PGSC0003DMG400036190, PGSC0003DMG400036195, PGSC0003DMG400036397, PGSC0003DMG400036831, PGSC0003DMG400036901, PGSC0003DMG400037142,
PGSC0003DMG400037360, PGSC0003DMG400037630, PGSC0003DMG400037639, PGSC0003DMG400037763, PGSC0003DMG400038202, PGSC0003DMG400038227, PGSC0003DMG400038670, PGSC0003DMG400039234, PGSC0003DMG400039399, PGSC0003DMG400039438, PGSC0003DMG400039740, PGSC0003DMG400040062, PGSC0003DMG400040181, PGSC0003DMG400040626, PGSC0003DMG400040745, PGSC0003DMG400040880, PGSC0003DMG400041161, PGSC0003DMG400041603, PGSC0003DMG400042108, PGSC0003DMG400042301, PGSC0003DMG400042778, PGSC0003DMG400043115, PGSC0003DMG400043564, PGSC0003DMG400044170, PGSC0003DMG400044177,
PGSC0003DMG400044187, PGSC0003DMG400044236, PGSC0003DMG400044470, PGSC0003DMG400044688, PGSC0003DMG400044724, PGSC0003DMG400045338, PGSC0003DMG400045506, PGSC0003DMG400045545, PGSC0003DMG400045586, PGSC0003DMG400046145, PGSC0003DMG400046915, PGSC0003DMG400047246, PGSC0003DMG400047285, PGSC0003DMG400047346, PGSC0003DMG401001095, PGSC0003DMG401001494, PGSC0003DMG401008889, PGSC0003DMG401022197, PGSC0003DMG401026419, PGSC0003DMG401026555, PGSC0003DMG401031045, PGSC0003DMG402005954, PGSC0003DMG402017980, PGSC0003DMG402021419, PGSC0003DMG402021681,
PGSC0003DMG402023760, PGSC0003DMG402026555, PGSC0003DMG402026940, PGSC0003DMG402027324, PGSC0003DMG402029995, SRE1A
